Erythritol degradation in Roseinatronobacter thiooxidans

Class: Carbohydrate metabolism. Proteins placed by automatic annotation (unreviewed entries).

Member: L-erythrulose-1-phosphate isomerase (EC 5.3.1.33). Genes: tpiA (LY56_02036, A0A2W7Q212)
  L-erythrulose 1-phosphate = D-erythrulose 4-phosphate [RHEA:49588]
